# TNFRSF18
Organism: Equus caballus

Ligands in cell-cell communication lists:
1. CD7: listed by ConnectomeDB2025; inferred from the human pair; PMID 32769121
2. TNFSF4: listed by ConnectomeDB2025; inferred from the human pair; PMID 10037686, 10074428